Organism: Candidatus Halobonum tyrrellensis G22. Proteins placed by automatic annotation (unreviewed entries).

Member: pyruvate, water dikinase (EC 2.7.9.2). Genes: K933_06862 (V4J0B3)
  pyruvate + ATP + H2O = phosphoenolpyruvate + AMP + phosphate + 2 H(+) [RHEA:11364]
Member: glucose-6-phosphate isomerase (EC 5.3.1.9). Genes: pgi (K933_14773, V4HHL8)
  alpha-D-glucose 6-phosphate = beta-D-fructose 6-phosphate [RHEA:11816]
Member: triose-phosphate isomerase (EC 5.3.1.1). Genes: tpiA (K933_05258, V4GVH7)
  D-glyceraldehyde 3-phosphate = dihydroxyacetone phosphate [RHEA:18585]

Pathway: gluconeogenesis (carbohydrate biosynthesis) in Candidatus Halobonum tyrrellensis G22.
